Pathway: Arginine biosynthesis - Staphylococcus roterodami
KEGG pathway srot00220
Organism: Staphylococcus roterodami (Prokaryotes > Bacteria > Bacilli > Staphylococcus)
Projected from a reference pathway through KEGG orthologs, so not all of it need apply to this organism.
Class: Metabolism > Amino acid metabolism

Arginine biosynthesis, ornithine => arginine (module M00844, complete in this genome):
1. Carbamoyl phosphate + L-Ornithine => L-Citrulline. Carbamoyl phosphate + L-Ornithine <=> Orthophosphate + L-Citrulline (R01398, EC 2.1.3.3). Catalysed by ornithine carbamoyltransferase: argF (ML435_05325), argF (ML435_12720).
2. L-Citrulline + L-Aspartate => N-(L-Arginino)succinate. ATP + L-Citrulline + L-Aspartate <=> AMP + Diphosphate + N-(L-Arginino)succinate (R01954, EC 6.3.4.5). Catalysed by argininosuccinate synthase: ML435_04320.
3. N-(L-Arginino)succinate => L-Arginine + Fumarate. N-(L-Arginino)succinate <=> Fumarate + L-Arginine (R01086, EC 4.3.2.1). Catalysed by argininosuccinate lyase: argH (ML435_04315).

Ornithine-ammonia cycle (module M00978, partly present):
1. Ammonia => L-Glutamine. ATP + L-Glutamate + Ammonia <=> ADP + Orthophosphate + L-Glutamine (R00253, EC 6.3.1.2). Catalysed by glutamine synthetase: glnA (ML435_06030).
2. L-Glutamine => Carbamoyl phosphate. 2 ATP + L-Glutamine + HCO3- + H2O <=> 2 ADP + Orthophosphate + L-Glutamate + Carbamoyl phosphate (R00575, EC 6.3.5.5). Catalysed by carbamoyl-phosphate synthase large subunit: carB (ML435_05500); carbamoyl-phosphate synthase small subunit: ML435_05495.
3. Carbamoyl phosphate => L-Citrulline. Reaction R01398 (argF), as in step 1 of module M00844.
4. L-Citrulline => N-(L-Arginino)succinate. Reaction R01954 (ML435_04320), as in step 2 of module M00844.
5. N-(L-Arginino)succinate => L-Arginine. Reaction R01086 (argH), as in step 3 of module M00844.
6. L-Arginine => CO2 + Ammonia. Reaction R13308. No gene is listed for this step.

Ornithine biosynthesis, glutamate => ornithine (module M00028, partly present):
1. L-Glutamate => N-Acetyl-L-glutamate. Acetyl-CoA + L-Glutamate <=> CoA + N-Acetyl-L-glutamate (R00259, EC 2.3.1.1). Catalysed by glutamate N-acetyltransferase / amino-acid N-acetyltransferase: argJ (ML435_00740).
2. N-Acetyl-L-glutamate => N-Acetyl-L-glutamate 5-phosphate. ATP + N-Acetyl-L-glutamate <=> ADP + N-Acetyl-L-glutamate 5-phosphate (R02649, EC 2.7.2.8). Catalysed by acetylglutamate kinase: argB (ML435_00735).
3. N-Acetyl-L-glutamate 5-phosphate => N-Acetyl-L-glutamate 5-semialdehyde. N-Acetyl-L-glutamate 5-semialdehyde + Orthophosphate + NADP+ <=> N-Acetyl-L-glutamate 5-phosphate + NADPH + H+ (R03443, EC 1.2.1.38). Catalysed by N-acetyl-gamma-glutamyl-phosphate reductase: argC (ML435_00745).
4. N-Acetyl-L-glutamate 5-semialdehyde => N-Acetylornithine. Reaction R02283. No gene is listed for this step.
5. N-Acetylornithine <=> L-Ornithine. N-Acetylornithine + L-Glutamate <=> L-Ornithine + N-Acetyl-L-glutamate (R02282, EC 2.3.1.35). Catalysed by glutamate N-acetyltransferase / amino-acid N-acetyltransferase: argJ.

Further reactions:
- L-Arginine => L-Ornithine + Urea. L-Arginine + H2O <=> L-Ornithine + Urea (R00551, EC 3.5.3.1). Catalysed by arginase: rocF (ML435_10330).
- L-Glutamate <=> Ammonia. L-Glutamate + NAD+ + H2O <=> 2-Oxoglutarate + Ammonia + NADH + H+ (R00243, EC 1.4.1.2). Catalysed by glutamate dehydrogenase: ML435_04305.
- Ammonia <=> Carbamoyl phosphate. ATP + Ammonia + HCO3- <=> ADP + Carbamoyl phosphate + H2O (R00150, EC 2.7.2.2). Catalysed by carbamate kinase: arcC (ML435_12710).
- L-Arginine <=> L-Citrulline. L-Arginine + H2O <=> L-Citrulline + Ammonia (R00552, EC 3.5.3.6). Catalysed by arginine deiminase: arcA (ML435_12725).
- L-Arginine <=> L-Citrulline. 2 L-Arginine + 3 Reduced flavodoxin + 4 Oxygen <=> 2 L-Citrulline + 2 Nitric oxide + 3 Oxidized flavodoxin + 4 H2O (R11711, EC 1.14.14.47). Catalysed by nitric-oxide synthase, bacterial: ML435_09485.
- L-Glutamine => Ammonia. L-Glutamine + H2O <=> L-Glutamate + Ammonia (R00256, EC 3.5.1.2, 6.3.5.5). Catalysed by carbamoyl-phosphate synthase large subunit: carB; carbamoyl-phosphate synthase small subunit: ML435_05495; phosphoribosylformylglycinamidine synthase subunit PurQ / glutaminase: purQ (ML435_04855).
- Urea => Ammonia + HCO3-. Urea + 2 H2O <=> HCO3- + 2 Ammonia (R13420, EC 3.5.1.5). Catalysed by urease subunit alpha: ureC (ML435_10970); urease subunit beta: ML435_10965; urease subunit gamma: ML435_10960.

Modules complete in this genome:
- Arginine biosynthesis, ornithine => arginine (M00844)
